A KEGG organism pathway
Organism: Mixta calida (Prokaryotes > Bacteria > Enterobacteria > Mixta)
Projected from a reference pathway through KEGG orthologs, so not all of it need apply to this organism.

## Reaction sequence 1
1) L-Arginine => N2-Succinyl-L-arginine. Succinyl-CoA + L-Arginine <=> CoA + N2-Succinyl-L-arginine (R00832, EC 2.3.1.109). Catalysed by arginine N-succinyltransferase: C2E16_09610.
2) N2-Succinyl-L-arginine => N2-Succinyl-L-ornithine. N2-Succinyl-L-arginine + 2 H2O <=> N2-Succinyl-L-ornithine + CO2 + 2 Ammonia (R04189, EC 3.5.3.23). Catalysed by succinylarginine dihydrolase: astB (C2E16_09620).
3) N2-Succinyl-L-ornithine => N-Succinyl-L-glutamate 5-semialdehyde. N2-Succinyl-L-ornithine + 2-Oxoglutarate <=> N-Succinyl-L-glutamate 5-semialdehyde + L-Glutamate (R04217, EC 2.6.1.81). Catalysed by succinylornithine aminotransferase: C2E16_09605.
4) N-Succinyl-L-glutamate 5-semialdehyde => N-Succinyl-L-glutamate. N-Succinyl-L-glutamate 5-semialdehyde + NAD+ + H2O <=> N-Succinyl-L-glutamate + NADH + H+ (R05049, EC 1.2.1.71). Catalysed by succinylglutamic semialdehyde dehydrogenase: astD (C2E16_09615).
5) N-Succinyl-L-glutamate => L-Glutamate. N-Succinyl-L-glutamate + H2O <=> L-Glutamate + Succinate (R00411, EC 3.5.1.96). Catalysed by succinylglutamate desuccinylase: astE (C2E16_09625).

## Reaction sequence 2
1) L-Arginine => Agmatine. L-Arginine <=> Agmatine + CO2 (R00566, EC 4.1.1.19). Catalysed by arginine decarboxylase: C2E16_17345.
2) Agmatine => Putrescine. Agmatine + H2O <=> Putrescine + Urea (R01157, EC 3.5.3.11). Catalysed by agmatinase: speB (C2E16_17340).
3) New starting compound: S-Adenosyl-L-methionine => S-Adenosylmethioninamine. S-Adenosyl-L-methionine + H+ <=> S-Adenosylmethioninamine + CO2 (R00178, EC 4.1.1.50). Catalysed by S-adenosylmethionine decarboxylase: C2E16_04455.
4) S-Adenosylmethioninamine + Putrescine => Spermidine. S-Adenosylmethioninamine + Putrescine <=> 5'-Methylthioadenosine + Spermidine (R01920, EC 2.5.1.16). Catalysed by spermidine synthase: C2E16_04460.

## Reaction sequence 3
1) L-Glutamate => L-Glutamyl 5-phosphate. ATP + L-Glutamate <=> ADP + L-Glutamyl 5-phosphate (R00239, EC 2.7.2.11). Catalysed by glutamate 5-kinase: C2E16_05090.
2) L-Glutamyl 5-phosphate => L-Glutamate 5-semialdehyde. L-Glutamate 5-semialdehyde + Orthophosphate + NADP+ <=> L-Glutamyl 5-phosphate + NADPH + H+ (R03313, EC 1.2.1.41). Catalysed by glutamate-5-semialdehyde dehydrogenase: proA (C2E16_05095).
3) L-Glutamate 5-semialdehyde <=> (S)-1-Pyrroline-5-carboxylate. L-Glutamate 5-semialdehyde <=> (S)-1-Pyrroline-5-carboxylate + H2O (R03314). Non-enzymatic.
4) (S)-1-Pyrroline-5-carboxylate <=> L-Proline. L-Proline + NADP+ <=> (S)-1-Pyrroline-5-carboxylate + NADPH + H+ (R01251, EC 1.5.1.2). Catalysed by pyrroline-5-carboxylate reductase: C2E16_05465.

## Reaction sequence 4
1) L-Proline => (S)-1-Pyrroline-5-carboxylate. L-Proline + Quinone <=> (S)-1-Pyrroline-5-carboxylate + Hydroquinone (R01253, EC 1.5.5.2). Catalysed by RHH-type transcriptional regulator, proline utilization regulon repressor / proline dehydrogenase / delta 1-pyrroline-5-carboxylate dehydrogenase: putA (C2E16_12800).
2) (S)-1-Pyrroline-5-carboxylate <=> L-Glutamate 5-semialdehyde. L-Glutamate 5-semialdehyde <=> (S)-1-Pyrroline-5-carboxylate + H2O (R03314). Non-enzymatic.
3) L-Glutamate 5-semialdehyde => L-Glutamate. L-Glutamate 5-semialdehyde + NADP+ + H2O <=> L-Glutamate + NADPH + H+ (R13148, EC 1.2.1.88). Catalysed by RHH-type transcriptional regulator, proline utilization regulon repressor / proline dehydrogenase / delta 1-pyrroline-5-carboxylate dehydrogenase: putA.

## Reaction sequence 5 (genes listed for only part of it)
1) Putrescine => gamma-L-Glutamylputrescine. ATP + L-Glutamate + Putrescine <=> ADP + Orthophosphate + gamma-L-Glutamylputrescine (R07414, EC 6.3.1.11). Catalysed by gamma-glutamylputrescine synthase: C2E16_13550.
2) gamma-L-Glutamylputrescine => gamma-Glutamyl-gamma-aminobutyraldehyde. gamma-L-Glutamylputrescine + H2O + Oxygen <=> gamma-Glutamyl-gamma-aminobutyraldehyde + Ammonia + Hydrogen peroxide (R07415, EC 1.4.3.-). Catalysed by gamma-glutamylputrescine oxidase: C2E16_13565.
3) gamma-Glutamyl-gamma-aminobutyraldehyde => 4-(L-gamma-Glutamylamino)butanoate. Reaction R07417 or R07418. No gene is listed for this step.
4) 4-(L-gamma-Glutamylamino)butanoate => 4-Aminobutanoate. 4-(L-gamma-Glutamylamino)butanoate + H2O <=> 4-Aminobutanoate + L-Glutamate (R07419, EC 3.5.1.94). Catalysed by gamma-glutamyl-gamma-aminobutyrate hydrolase: C2E16_13555.

## Further reactions
* (S)-1-Pyrroline-5-carboxylate <=> L-Proline. L-Proline + NAD+ <=> (S)-1-Pyrroline-5-carboxylate + NADH + H+ (R01248, EC 1.5.1.2). Catalysed by pyrroline-5-carboxylate reductase: C2E16_05465.
* L-Ornithine => Putrescine. L-Ornithine <=> Putrescine + CO2 (R00670, EC 4.1.1.17). Catalysed by ornithine decarboxylase: C2E16_17495.
* Putrescine => N-Acetylputrescine. Acetyl-CoA + Putrescine <=> CoA + N-Acetylputrescine (R01154, EC 2.3.1.57). Catalysed by diamine N-acetyltransferase: C2E16_16245.
* Creatinine => N-Methylhydantoin. Creatinine + H2O <=> N-Methylhydantoin + Ammonia (R02922, EC 3.5.4.21). Catalysed by cytosine/creatinine deaminase: C2E16_01940.
* L-Glutamate 5-semialdehyde => L-Glutamate. L-Glutamate 5-semialdehyde + NAD+ + H2O <=> L-Glutamate + NADH + H+ (R00245, EC 1.2.1.88). Catalysed by RHH-type transcriptional regulator, proline utilization regulon repressor / proline dehydrogenase / delta 1-pyrroline-5-carboxylate dehydrogenase: putA.
* (S)-1-Pyrroline-5-carboxylate => L-Glutamate. (S)-1-Pyrroline-5-carboxylate + NAD+ + 2 H2O <=> L-Glutamate + NADH + H+ (R00707, EC 1.2.1.88). Catalysed by RHH-type transcriptional regulator, proline utilization regulon repressor / proline dehydrogenase / delta 1-pyrroline-5-carboxylate dehydrogenase: putA.
* L-1-Pyrroline-3-hydroxy-5-carboxylate => Hydroxyproline. Hydroxyproline + NAD+ <=> L-1-Pyrroline-3-hydroxy-5-carboxylate + NADH + H+ (R03291, EC 1.5.1.2). Catalysed by pyrroline-5-carboxylate reductase: C2E16_05465.
* L-1-Pyrroline-3-hydroxy-5-carboxylate => Hydroxyproline. Hydroxyproline + NADP+ <=> L-1-Pyrroline-3-hydroxy-5-carboxylate + NADPH + H+ (R03293, EC 1.5.1.2). Catalysed by pyrroline-5-carboxylate reductase: C2E16_05465.
* L-4-Hydroxyglutamate semialdehyde => L-erythro-4-Hydroxyglutamate. L-erythro-4-Hydroxyglutamate + NADH + H+ <=> L-4-Hydroxyglutamate semialdehyde + NAD+ + H2O (R05051, EC 1.2.1.88). Catalysed by RHH-type transcriptional regulator, proline utilization regulon repressor / proline dehydrogenase / delta 1-pyrroline-5-carboxylate dehydrogenase: putA.
* L-erythro-4-Hydroxyglutamate => (4R)-4-Hydroxy-2-oxoglutarate. L-erythro-4-Hydroxyglutamate + 2-Oxoglutarate <=> (4R)-4-Hydroxy-2-oxoglutarate + L-Glutamate (R05052, EC 2.6.1.1). Catalysed by aspartate aminotransferase: C2E16_07625.
* L-1-Pyrroline-3-hydroxy-5-carboxylate => L-erythro-4-Hydroxyglutamate. L-1-Pyrroline-3-hydroxy-5-carboxylate + NAD+ + 2 H2O <=> L-erythro-4-Hydroxyglutamate + NADH + H+ (R04444, EC 1.2.1.88). Catalysed by RHH-type transcriptional regulator, proline utilization regulon repressor / proline dehydrogenase / delta 1-pyrroline-5-carboxylate dehydrogenase: putA.
* L-1-Pyrroline-3-hydroxy-5-carboxylate => L-erythro-4-Hydroxyglutamate. L-1-Pyrroline-3-hydroxy-5-carboxylate + NADP+ + 2 H2O <=> L-erythro-4-Hydroxyglutamate + NADPH + H+ (R04445, EC 1.2.1.88). Catalysed by RHH-type transcriptional regulator, proline utilization regulon repressor / proline dehydrogenase / delta 1-pyrroline-5-carboxylate dehydrogenase: putA.

This pathway is Arginine and proline metabolism - Mixta calida.
KEGG pathway pcd00330
Class: Metabolism > Amino acid metabolism

## Modules complete in this genome
* Polyamine biosynthesis, arginine => agmatine => putrescine => spermidine (M00133)
* Proline biosynthesis, glutamate => proline (M00015)
* Arginine succinyltransferase pathway, arginine => glutamate (M00879)
* Proline degradation, proline => glutamate (M00970)
